GMP biosynthesis in Sphingomonas gellani

Class: Purine metabolism. Proteins placed by automatic annotation (unreviewed entries).

Sub-pathway: GMP from XMP (L-Gln route)
Step 1 of 1: GMP synthase (glutamine-hydrolyzing) (EC 6.3.5.2). Genes: guaA (SAMN05192583_2132, A0A1H8ECX2)
  XMP + L-glutamine + ATP + H2O = GMP + L-glutamate + AMP + diphosphate + 2 H(+) [RHEA:11680]
